Pyridoxal 5'-phosphate salvage in Azospirillum cavernae

Class: Cofactor metabolism. Proteins placed by automatic annotation (unreviewed entries).

Sub-pathway: pyridoxal 5'-phosphate from pyridoxal
Step 1 of 1: pyridoxal kinase (EC 2.7.1.35). Genes: pdxY (D3877_07355, A0A418W2Z6)
  pyridoxal + ATP = pyridoxal 5'-phosphate + ADP + H(+) [RHEA:10224]

Sub-pathway: pyridoxal 5'-phosphate from pyridoxine 5'-phosphate
Step 1 of 1: pyridoxal 5'-phosphate synthase (EC 1.4.3.5). Genes: pdxH (D3877_03500, A0A418W188)
  pyridoxine 5'-phosphate + O2 = pyridoxal 5'-phosphate + H2O2 [RHEA:15149]
  pyridoxamine 5'-phosphate + O2 + H2O = pyridoxal 5'-phosphate + H2O2 + NH4(+) [RHEA:15817]
